acetyl-CoA biosynthesis III (from citrate)

Organism: Ananas comosus
Source: PineappleCyc enzyme list, placed on PMN pathways by enzyme name (computationally predicted pathway/genome database)

Reaction steps:
1. citrate + coenzyme A + ATP => oxaloacetate + acetyl-CoA + phosphate + ADP (EC 2.3.3.8; ATP-CITRATE-PRO-S--LYASE-RXN)
   enzyme: ATP-citrate synthase, encoded by Aco007338, Aco028953, Aco002559, Aco013664, Aco025304, Aco001770

Genes (6): Aco007338, Aco028953, Aco002559, Aco013664, Aco025304, Aco001770

Identifier: PWY-5172
Pathway class: Acetyl-CoA Biosynthesis
Part of: superpathway of acetyl-CoA biosynthesis
Evidence in the reference record: computational

Summary (from the reference record of this pathway):
Acetyl-CoA is a central metabolite that plays important roles in many aspects of metabolism. In plants, like in animals, mitochondrial acetyl-CoA feeds into the TCA cycle for the generation of energy and reducing power. In the plastid, acetyl-CoA serves as a substrate for de novo fatty acid biosynthesis. In the plant cell cytosol, acetyl-CoA, its derivative malonyl-CoA to be precise, is a precursor for the synthesis of very long chain fatty acids and many secondary metabolites including flavonoids and terpenoids. The distinct pools of acetyl-CoA are generated via different biosynthetic routes in plants. The mitochondrial and plastid acetyl-CoA pools are derived from pyruvate by pyruvate dehydrogenase complex (see pathway pyruvate decarboxylation to acetyl CoA), whereas, the cytosolic pool is derived from citrate and ATP, catalyzed by ATP-citrate lyase. Besides plants, the pathway for acetyl-CoA biosynthesis from cirate, illustrated here, also occurs in vertebrates. In vertebrates, de novo fatty acid biosynthesis and cholesterol genesis are cytosolic processes. The acetyl-CoA synthesized from citrate in the cytosol feeds into these processes.
